A KEGG organism pathway
Organism: Mus caroli (Ryukyu mouse) (Eukaryotes > Animals > Mammals > Rodents)
Projected from a reference pathway through KEGG orthologs, so not all of it need apply to this organism.

Reaction sequence 1
1) L-Tryptophan => L-Formylkynurenine. L-Tryptophan + Oxygen <=> L-Formylkynurenine (R00678, EC 1.13.11.11, 1.13.11.52). Catalysed by tryptophan 2,3-dioxygenase: Tdo2 (110290766); indoleamine 2,3-dioxygenase: Ido2 (110300027), Ido1 (110300694).
2) L-Formylkynurenine => L-Kynurenine. L-Formylkynurenine + H2O <=> Formate + L-Kynurenine (R01959, EC 3.5.1.9). Catalysed by arylformamidase: Afmid (110304713).
3) L-Kynurenine => 3-Hydroxy-L-kynurenine. L-Kynurenine + Oxygen + NADPH + H+ <=> 3-Hydroxy-L-kynurenine + NADP+ + H2O (R01960, EC 1.14.13.9). Catalysed by kynurenine 3-monooxygenase: Kmo (110300226).
4) 3-Hydroxy-L-kynurenine => 3-Hydroxyanthranilate. 3-Hydroxy-L-kynurenine + H2O <=> 3-Hydroxyanthranilate + L-Alanine (R02668, EC 3.7.1.3). Catalysed by kynureninase: Kynu (110305874).
5) 3-Hydroxyanthranilate => 2-Amino-3-carboxymuconate semialdehyde. 3-Hydroxyanthranilate + Oxygen <=> 2-Amino-3-carboxymuconate semialdehyde (R02665, EC 1.13.11.6). Catalysed by 3-hydroxyanthranilate 3,4-dioxygenase: Haao (110312196).
6) 2-Amino-3-carboxymuconate semialdehyde => 2-Aminomuconate semialdehyde. 2-Amino-3-carboxymuconate semialdehyde <=> 2-Aminomuconate semialdehyde + CO2 (R04323, EC 4.1.1.45). Catalysed by aminocarboxymuconate-semialdehyde decarboxylase: Acmsd (110307561).
7) 2-Aminomuconate semialdehyde => 2-Aminomuconate. 2-Aminomuconate semialdehyde + NAD+ + H2O <=> 2-Aminomuconate + H+ + NADH (R03889, EC 1.2.1.32). Catalysed by aminomuconate-semialdehyde dehydrogenase: Aldh8a1 (110303122).

Reaction sequence 2
1) L-Tryptophan => 5-Hydroxy-L-tryptophan. Tetrahydrobiopterin + L-Tryptophan + Oxygen <=> 5-Hydroxy-L-tryptophan + Dihydrobiopterin + H2O (R01814, EC 1.14.16.4). Catalysed by tryptophan 5-monooxygenase: Tph1 (110298535), Tph2 (110303601).
2) 5-Hydroxy-L-tryptophan => Serotonin. 5-Hydroxy-L-tryptophan <=> Serotonin + CO2 (R02701, EC 4.1.1.28). Catalysed by aromatic-L-amino-acid/L-tryptophan decarboxylase: Ddc (110305561).
3) Serotonin => N-Acetylserotonin. Acetyl-CoA + Serotonin <=> CoA + N-Acetylserotonin (R02911, EC 2.3.1.87). Catalysed by arylalkylamine N-acetyltransferase: Aanat (110304584).
4) N-Acetylserotonin => Melatonin. S-Adenosyl-L-methionine + N-Acetylserotonin <=> S-Adenosyl-L-homocysteine + Melatonin (R03130, EC 2.1.1.4). Catalysed by acetylserotonin O-methyltransferase: Asmt (110288766).

Further reactions
- L-Tryptophan => Tryptamine. L-Tryptophan <=> Tryptamine + CO2 (R00685, EC 4.1.1.105, 4.1.1.28). Catalysed by aromatic-L-amino-acid/L-tryptophan decarboxylase: Ddc.
- 3-Hydroxyanthranilate => Cinnavalininate. 2 3-Hydroxyanthranilate + 4 Oxygen <=> Cinnavalininate + 2 Superoxide + 2 Hydrogen peroxide + 2 H+ (R02670, EC 1.11.1.6). Catalysed by catalase: Cat (110310587).
- Indole-3-acetaldehyde => Indole-3-acetate. Indole-3-acetaldehyde + NAD+ + H2O <=> Indole-3-acetate + NADH + H+ (R02678, EC 1.2.1.3). Catalysed by aldehyde dehydrogenase (NAD+): Aldh1b1 (110292407), Aldh2 (110293870), Aldh16a1 (110297756), Aldh3a2 (110304329); aldehyde dehydrogenase family 9 member A1: Aldh9a1 (110291593); aldehyde dehydrogenase family 7 member A1: Aldh7a1 (110285158).
- L-Tryptophan => Indolepyruvate. L-Tryptophan + H2O + Oxygen <=> Indolepyruvate + Ammonia + Hydrogen peroxide (R00677, EC 1.4.3.2). Catalysed by L-amino-acid oxidase: 110293665, Il4i1 (110299207), 110304492.
- L-Formylkynurenine => Formylanthranilate. L-Formylkynurenine + H2O <=> Formylanthranilate + L-Alanine (R03936, EC 3.7.1.3). Catalysed by kynureninase: Kynu.
- Formylanthranilate => Anthranilate. Formylanthranilate + H2O <=> Formate + Anthranilate (R00988, EC 3.5.1.9). Catalysed by arylformamidase: Afmid.
- L-Kynurenine => Anthranilate. L-Kynurenine + H2O <=> Anthranilate + L-Alanine (R00987, EC 3.7.1.3). Catalysed by kynureninase: Kynu.
- L-Kynurenine => 4-(2-Aminophenyl)-2,4-dioxobutanoate. L-Kynurenine + 2-Oxoglutarate <=> 4-(2-Aminophenyl)-2,4-dioxobutanoate + L-Glutamate (R01956, EC 2.6.1.7). Catalysed by kynurenine---oxoglutarate transaminase / cysteine-S-conjugate beta-lyase / glutamine---phenylpyruvate transaminase: Kyat1 (110290062), Kyat3 (110290637); kynurenine/2-aminoadipate aminotransferase: Aadat (110299840).
- 3-Hydroxy-L-kynurenine => 4-(2-Amino-3-hydroxyphenyl)-2,4-dioxobutanoate. 3-Hydroxy-L-kynurenine + 2-Oxoglutarate <=> 4-(2-Amino-3-hydroxyphenyl)-2,4-dioxobutanoate + L-Glutamate (R04171, EC 2.6.1.7). Catalysed by kynurenine---oxoglutarate transaminase / cysteine-S-conjugate beta-lyase / glutamine---phenylpyruvate transaminase: Kyat1, Kyat3; kynurenine/2-aminoadipate aminotransferase: Aadat.
- 3-Hydroxykynurenamine => 4,8-Dihydroxyquinoline. 3-Hydroxykynurenamine + Oxygen <=> 4,8-Dihydroxyquinoline + Ammonia + Hydrogen peroxide (R04907, EC 1.4.3.4). Catalysed by monoamine oxidase: Maoa (110286552), Maob (110287084).
- 2-Oxoadipate => Glutaryl-CoA. 2-Oxoadipate + CoA + NAD+ <=> Glutaryl-CoA + CO2 + NADH + H+ (R01933, EC 1.2.1.-). Catalysed by dihydrolipoyl dehydrogenase: Dld (110306906); 2-oxoglutarate dehydrogenase E2 component (dihydrolipoamide succinyltransferase): Dlst (110306416); 2-oxoadipate dehydrogenase E1 component: Dhtkd1 (110283664).
- Glutaryl-CoA => Crotonoyl-CoA. Glutaryl-CoA + Electron-transferring flavoprotein <=> Crotonoyl-CoA + Reduced electron-transferring flavoprotein + CO2 (R02488, EC 1.3.8.6). Catalysed by glutaryl-CoA dehydrogenase: Gcdh (110299716).
- Crotonoyl-CoA => (S)-3-Hydroxybutanoyl-CoA. (S)-3-Hydroxybutanoyl-CoA <=> Crotonoyl-CoA + H2O (R03026, EC 4.2.1.17). Catalysed by enoyl-CoA hydratase: Echs1 (110298759); enoyl-CoA hydratase / 3-hydroxyacyl-CoA dehydrogenase / 3,2-trans-enoyl-CoA isomerase: Ehhadh (110311920); enoyl-CoA hydratase / long-chain 3-hydroxyacyl-CoA dehydrogenase: Hadha (110294690).
- (S)-3-Hydroxybutanoyl-CoA => Acetoacetyl-CoA. (S)-3-Hydroxybutanoyl-CoA + NAD+ <=> Acetoacetyl-CoA + NADH + H+ (R01975, EC 1.1.1.35). Catalysed by 3-hydroxyacyl-CoA dehydrogenase: Hadh (110290812); enoyl-CoA hydratase / 3-hydroxyacyl-CoA dehydrogenase / 3,2-trans-enoyl-CoA isomerase: Ehhadh.
- Acetoacetyl-CoA => Acetyl-CoA. 2 Acetyl-CoA <=> CoA + Acetoacetyl-CoA (R00238, EC 2.3.1.9). Catalysed by acetyl-CoA C-acetyltransferase: 110283774, 110283775, Acat1 (110301944).
- 5-Hydroxy-L-tryptophan => 5-Hydroxy-N-formylkynurenine. 5-Hydroxy-L-tryptophan + Oxygen <=> 5-Hydroxy-N-formylkynurenine (R02702, EC 1.13.11.52). Catalysed by indoleamine 2,3-dioxygenase: Ido2, Ido1.
- 5-Hydroxy-N-formylkynurenine => 5-Hydroxykynurenine. 5-Hydroxy-N-formylkynurenine + H2O <=> 5-Hydroxykynurenine + Formate (R04911, EC 3.5.1.9). Catalysed by arylformamidase: Afmid.
- 5-Hydroxykynurenine => 5-Hydroxykynurenamine. 5-Hydroxykynurenamine + CO2 <=> 5-Hydroxykynurenine (R04909, EC 4.1.1.28). Catalysed by aromatic-L-amino-acid/L-tryptophan decarboxylase: Ddc.
- 5-Hydroxykynurenamine => 4,6-Dihydroxyquinoline. 5-Hydroxykynurenamine + H2O + Oxygen <=> 4,6-Dihydroxyquinoline + Ammonia + Hydrogen peroxide + H2O (R04908, EC 1.4.3.4). Catalysed by monoamine oxidase: Maoa, Maob.
- Serotonin => 5-Hydroxyindoleacetaldehyde. Serotonin + H2O + Oxygen <=> 5-Hydroxyindoleacetaldehyde + Ammonia + Hydrogen peroxide (R02908, EC 1.4.3.4). Catalysed by monoamine oxidase: Maoa, Maob.
- 5-Hydroxyindoleacetaldehyde => 5-Hydroxyindoleacetate. 5-Hydroxyindoleacetaldehyde + NAD+ + H2O <=> 5-Hydroxyindoleacetate + H+ + NADH (R04903, EC 1.2.1.3). Catalysed by aldehyde dehydrogenase (NAD+): Aldh1b1, Aldh2, Aldh16a1, Aldh3a2; aldehyde dehydrogenase family 9 member A1: Aldh9a1; aldehyde dehydrogenase family 7 member A1: Aldh7a1.
- 5-Hydroxyindoleacetate => 5-Methoxyindoleacetate. S-Adenosyl-L-methionine + 5-Hydroxyindoleacetate <=> S-Adenosyl-L-homocysteine + 5-Methoxyindoleacetate (R04905, EC 2.1.1.4). Catalysed by acetylserotonin O-methyltransferase: Asmt.
- 5-Hydroxyindoleacetaldehyde => 5-Hydroxyindoleacetate. 5-Hydroxyindoleacetaldehyde + Oxygen + H2O <=> 5-Hydroxyindoleacetate + Hydrogen peroxide (R04904, EC 1.2.3.1). Catalysed by aldehyde oxidase: 110290283, Aox1 (110290296), 110291452, 110301976.
- Serotonin => Formyl-5-hydroxykynurenamine. Serotonin + Oxygen <=> Formyl-5-hydroxykynurenamine (R02909, EC 1.13.11.52). Catalysed by indoleamine 2,3-dioxygenase: Ido2, Ido1.
- Serotonin => N-Methylserotonin. S-Adenosyl-L-methionine + Serotonin <=> S-Adenosyl-L-homocysteine + N-Methylserotonin (R02910, EC 2.1.1.49). Catalysed by methyltransferase: Inmt (110296762).
- Melatonin => Formyl-N-acetyl-5-methoxykynurenamine. Melatonin + Oxygen <=> Formyl-N-acetyl-5-methoxykynurenamine (R03628, EC 1.13.11.52). Catalysed by indoleamine 2,3-dioxygenase: Ido2, Ido1.
- Melatonin => 6-Hydroxymelatonin. Melatonin + [Reduced NADPH---hemoprotein reductase] + Oxygen <=> 6-Hydroxymelatonin + [Oxidized NADPH---hemoprotein reductase] + H2O (R03629, EC 1.14.14.1). Catalysed by cytochrome P450 family 1 subfamily A1: Cyp1a1 (110301270); cytochrome P450 family 1 subfamily A2: Cyp1a2 (110301271); cytochrome P450 family 1 subfamily B1: Cyp1b1 (110312728).
- Tryptamine => Indole-3-acetaldehyde. Tryptamine + H2O + Oxygen <=> Indole-3-acetaldehyde + Ammonia + Hydrogen peroxide (R02173, EC 1.4.3.22, 1.4.3.4). Catalysed by monoamine oxidase: Maoa, Maob; diamine oxidase: 110296626, 110296761, 110296945, 110297026.
- Tryptamine => N-Methyltryptamine. S-Adenosyl-L-methionine + Tryptamine <=> S-Adenosyl-L-homocysteine + N-Methyltryptamine (R02174, EC 2.1.1.49). Catalysed by methyltransferase: Inmt.

The pathway described above: Tryptophan metabolism - Mus caroli (Ryukyu mouse)
KEGG pathway mcal00380
Class: Metabolism > Amino acid metabolism

Modules complete in this genome
- Melatonin biosynthesis, animals, tryptophan => serotonin => melatonin (M00037)
- Tryptophan metabolism, tryptophan => kynurenine => 2-aminomuconate (M00038)
- NAD biosynthesis, tryptophan => quinolinate => NAD (M00912)
